Aromatic amino acid biosynthesis in Mangrovibacillus cuniculi R1DC41

Genome GCF_015482585.1 (Bacilli); 18 of 23 orthologous groups present.

- AroGA, 3-deoxy-D-arabino-heptulosonate 7-phosphate (DAHP) synthase (COG2876; EC 2.5.1.54): G8O30_RS09885 (WP_239671923.1, 359 aa)
- AroB, 3-dehydroquinate synthetase (COG0337; EC 4.2.3.4): G8O30_RS06855 (WP_239674230.1, 366 aa)
- AroQ, 3-dehydroquinate dehydratase (COG0757; EC 4.2.1.10): G8O30_RS07625 (WP_239674374.1, 152 aa)
- AroE, Shikimate 5-dehydrogenase (COG0169; EC 1.1.1.25): G8O30_RS08290 (WP_239671626.1, 274 aa)
- AroK, Shikimate kinase (COG0703; EC 2.7.1.71): G8O30_RS07735 (WP_239674393.1, 170 aa)
- AroA, 5-enolpyruvylshikimate-3-phosphate synthase (COG0128; EC 2.5.1.19): G8O30_RS06835 (WP_239674226.1, 428 aa)
- AroC, Chorismate synthase (COG0082; EC 4.2.3.5): G8O30_RS06860 (WP_239674231.1, 392 aa)
- PheA, Chorismate mutase (COG1605; EC 5.4.99.5): G8O30_RS09885 (WP_239671923.1, 359 aa)
- AroH, Chorismate mutase AroH (COG4401; EC 5.4.99.5): G8O30_RS06850 (WP_239674229.1, 120 aa)
- PheA2, Prephenate dehydratase (COG0077; EC 4.2.1.51): G8O30_RS08710 (WP_239671706.1, 280 aa)
- TyrA, Prephenate dehydrogenase (COG0287; EC 1.3.1.12): G8O30_RS06840 (WP_239674227.1, 372 aa)
- TrpE, Anthranilate/para-aminobenzoate synthases component I (COG0147): G8O30_RS06165 (WP_239674103.1, 462 aa), G8O30_RS14090 (WP_239672678.1, 465 aa)
- PabA, Anthranilate/para-aminobenzoate synthase component II (glutamine amidotransferase) (COG0512): G8O30_RS06160 (WP_239674102.1, 194 aa), G8O30_RS14095 (WP_239672679.1, 198 aa)
- TrpD, Anthranilate phosphoribosyltransferase glycosyltransferase domain (COG0547; EC 2.4.2.18): G8O30_RS06155 (WP_239674101.1, 327 aa)
- TrpF, Phosphoribosylanthranilate isomerase (COG0135; EC 5.3.1.24): G8O30_RS06145 (WP_239674099.1, 205 aa)
- TrpC, Indole-3-glycerol phosphate synthase (COG0134; EC 4.1.1.48): G8O30_RS06150 (WP_239674100.1, 260 aa)
- TrpA, Tryptophan synthase alpha chain (COG0159; EC 4.2.1.20): G8O30_RS06135 (WP_239674097.1, 264 aa)
- TrpB, Tryptophan synthase beta chain (COG0133; EC 4.2.1.20): G8O30_RS06140 (WP_239674098.1, 399 aa)
Not found in this genome: AroG1 (COG0722), AroG2 (COG3200), AroD (COG0710), AroK2 (COG1685), TrpB2 (COG1350)
